A KEGG organism pathway
Organism: Aeribacillus pallidus (Prokaryotes > Bacteria > Bacilli > Aeribacillus)
The steps and any description are KEGG's general ones. This genome's genes are matched to them by orthology.
Only part of this genome's gene assignments is listed here.

Reaction sequence 1:
1. L-Valine <=> 3-Methyl-2-oxobutanoic acid. L-Valine + 2-Oxoglutarate <=> 3-Methyl-2-oxobutanoic acid + L-Glutamate (R01214, EC 2.6.1.42). Catalysed by branched-chain amino acid aminotransferase: AP3564_06740.
2. 3-Methyl-2-oxobutanoic acid => 2-Dehydropantoate. 5,10-Methylenetetrahydrofolate + 3-Methyl-2-oxobutanoic acid + H2O <=> Tetrahydrofolate + 2-Dehydropantoate (R01226, EC 2.1.2.11). Catalysed by 3-methyl-2-oxobutanoate hydroxymethyltransferase: AP3564_17015.
3. 2-Dehydropantoate <=> (R)-Pantoate. (R)-Pantoate + NADP+ <=> 2-Dehydropantoate + NADPH + H+ (R02472, EC 1.1.1.169). Catalysed by 2-dehydropantoate 2-reductase: AP3564_13580, AP3564_16735.
4. New starting compound: L-Aspartate => beta-Alanine. L-Aspartate <=> beta-Alanine + CO2 (R00489, EC 4.1.1.11). Catalysed by aspartate 1-decarboxylase: AP3564_17005.
5. (R)-Pantoate + beta-Alanine => Pantothenate. ATP + (R)-Pantoate + beta-Alanine <=> AMP + Diphosphate + Pantothenate (R02473, EC 6.3.2.1). Catalysed by pantoate--beta-alanine ligase: AP3564_17010.

Reaction sequence 2:
1. Pantothenate => D-4'-Phosphopantothenate. ATP + Pantothenate <=> ADP + D-4'-Phosphopantothenate (R03018, EC 2.7.1.33). Catalysed by type III pantothenate kinase: AP3564_05285; type II pantothenate kinase: AP3564_19275.
2. D-4'-Phosphopantothenate => (R)-4'-Phosphopantothenoyl-L-cysteine. CTP + D-4'-Phosphopantothenate + L-Cysteine <=> CMP + Diphosphate + (R)-4'-Phosphopantothenoyl-L-cysteine (R04231, EC 6.3.2.5). Catalysed by phosphopantothenoylcysteine decarboxylase / phosphopantothenate---cysteine ligase: AP3564_16450.
3. (R)-4'-Phosphopantothenoyl-L-cysteine => Pantetheine 4'-phosphate. (R)-4'-Phosphopantothenoyl-L-cysteine <=> Pantetheine 4'-phosphate + CO2 (R03269, EC 4.1.1.36). Catalysed by phosphopantothenoylcysteine decarboxylase / phosphopantothenate---cysteine ligase: AP3564_16450.
4. Pantetheine 4'-phosphate <=> Dephospho-CoA. ATP + Pantetheine 4'-phosphate <=> Diphosphate + Dephospho-CoA (R03035, EC 2.7.7.3). Catalysed by pantetheine-phosphate adenylyltransferase: AP3564_16785.
5. Dephospho-CoA => CoA. ATP + Dephospho-CoA <=> ADP + CoA (R00130, EC 2.7.1.24). Catalysed by dephospho-CoA kinase: AP3564_19320.

Reaction sequence 3:
1. Uracil <=> 5,6-Dihydrouracil. 5,6-Dihydrouracil + NAD+ <=> Uracil + NADH + H+ (R00977, EC 1.3.1.1). Catalysed by dihydropyrimidine dehydrogenase (NAD+) subunit PreT: AP3564_07980; dihydropyrimidine dehydrogenase (NAD+) subunit PreA: AP3564_07985.
2. 5,6-Dihydrouracil => 3-Ureidopropionate. 5,6-Dihydrouracil + H2O <=> 3-Ureidopropionate (R02269, EC 3.5.2.2). Catalysed by dihydropyrimidinase: AP3564_07990.
3. 3-Ureidopropionate => beta-Alanine. 3-Ureidopropionate + H2O <=> beta-Alanine + CO2 + Ammonia (R00905, EC 3.5.1.6). Catalysed by beta-ureidopropionase / N-carbamoyl-L-amino-acid hydrolase: AP3564_07975.
4. New starting compound: Thymine => (R)-5,6-Dihydrothymine. (R)-5,6-Dihydrothymine + NAD+ <=> Thymine + NADH + H+ (R11026, EC 1.3.1.1). Catalysed by dihydropyrimidine dehydrogenase (NAD+) subunit PreT: AP3564_07980; dihydropyrimidine dehydrogenase (NAD+) subunit PreA: AP3564_07985.
5. (R)-5,6-Dihydrothymine => (R)-3-Ureidoisobutyrate. (R)-5,6-Dihydrothymine + H2O <=> (R)-3-Ureidoisobutyrate (R03055, EC 3.5.2.2). Catalysed by dihydropyrimidinase: AP3564_07990.
6. (R)-3-Ureidoisobutyrate => (R)-3-Amino-2-methylpropanoate. (R)-3-Ureidoisobutyrate + H2O <=> (R)-3-Amino-2-methylpropanoate + CO2 + Ammonia (R04666, EC 3.5.1.6). Catalysed by beta-ureidopropionase / N-carbamoyl-L-amino-acid hydrolase: AP3564_07975.

Further reactions:
  3-Aminopropanal => beta-Alanine. 3-Aminopropanal + NAD+ + H2O <=> beta-Alanine + NADH + H+ (R00904, EC 1.2.1.3). Catalysed by aldehyde dehydrogenase (NAD+): AP3564_02695, AP3564_13090, AP3564_13315, AP3564_14975.
  CoA + Apo-[acyl-carrier protein] => Acyl-carrier protein + Adenosine 3',5'-bisphosphate. CoA + Apo-[acyl-carrier protein] <=> Adenosine 3',5'-bisphosphate + Acyl-carrier protein (R01625, EC 2.7.8.7). Catalysed by holo-[acyl-carrier protein] synthase: AP3564_06785.
  Pyruvate => (S)-2-Acetolactate. (S)-2-Acetolactate + CO2 <=> 2 Pyruvate (R00226, EC 2.2.1.6). Catalysed by acetolactate synthase I/II/III large subunit: AP3564_02275, AP3564_19080; acetolactate synthase I/III small subunit: AP3564_19075.
  (S)-2-Acetolactate => (R)-2,3-Dihydroxy-3-methylbutanoate. (R)-2,3-Dihydroxy-3-methylbutanoate + NADP+ <=> (S)-2-Acetolactate + NADPH + H+ (R04439, EC 1.1.1.86). Catalysed by ketol-acid reductoisomerase: AP3564_19070.
  (R)-2,3-Dihydroxy-3-methylbutanoate => 3-Methyl-2-oxobutanoic acid. (R)-2,3-Dihydroxy-3-methylbutanoate <=> 3-Methyl-2-oxobutanoic acid + H2O (R04441, EC 4.2.1.9). Catalysed by dihydroxy-acid dehydratase: AP3564_13210.
  Pantetheine => Pantetheine 4'-phosphate. ATP + Pantetheine <=> ADP + Pantetheine 4'-phosphate (R02971, EC 2.7.1.33). Catalysed by type III pantothenate kinase: AP3564_05285; type II pantothenate kinase: AP3564_19275.
  N-((R)-Pantothenoyl)-L-cysteine => (R)-4'-Phosphopantothenoyl-L-cysteine. ATP + N-((R)-Pantothenoyl)-L-cysteine <=> ADP + (R)-4'-Phosphopantothenoyl-L-cysteine (R04391, EC 2.7.1.33). Catalysed by type III pantothenate kinase: AP3564_05285; type II pantothenate kinase: AP3564_19275.

This pathway is Pantothenate and CoA biosynthesis - Aeribacillus pallidus.
KEGG pathway apak00770
Class: Metabolism > Metabolism of cofactors and vitamins

Modules complete in this genome:
  Valine/isoleucine biosynthesis, pyruvate => valine / 2-oxobutanoate => isoleucine (M00019)
  Pyrimidine degradation, uracil => beta-alanine, thymine => 3-aminoisobutanoate (M00046)
  Pantothenate biosynthesis, valine/L-aspartate => pantothenate (M00119)
  Coenzyme A biosynthesis, pantothenate => CoA (M00120)
